MapMan bin: Lipid metabolism > lipid degradation > fatty acid degradation > glyoxylate cycle > isocitrate lyase
Species: Dioscorea dumetorum
Database: MapMan bin assignment (PLAZA 5.0)
Identifier: 5.7.3.6.3
Parent bin: Lipid metabolism > lipid degradation > fatty acid degradation > glyoxylate cycle

Genes assigned to this bin (1):
- DDU509G0156
